EMBL GEMs Deinococcus misasensis DSM 22328: Starch metabolism
Organism: Deinococcus misasensis DSM 22328
3 reactions and 2 genes.
The model file names no subsystems; reactions are grouped by the subsystem or pathway that their identifiers have in BiGG, VMH, KEGG or MetaCyc, so a group may be only a fragment of its pathway.

reaction | equation | compartment | EC | gene rule | PMID
AMYe: Starch hydrolysis by alpha-1,4-amylase and alpha-1,6 pullulanase | 499 H2O + Starch n=1200 repeat units (300 repeat units amylose, 900 repeat units amylopectin, corresponds to potatoe starch) => 100 D-Glucose + 100 Maltose + 300 Maltotriose | extracellular space | - | WP_034337906.1 and WP_084571356.1 | -
AMYLe: Amylose hydrolysis by alpha-1,4-amylase | 199 H2O + Amylose (n=300 repeat units, alpha-1,4-glc) => 100 D-Glucose + 100 Maltose | extracellular space | - | WP_034337906.1 | -
PULLe: Pullulane hydrolysis by alpha-1,6 pullulanase and ? | 399 H2O + Pullulan (n=1200 repeat units, alpha-1,4 and alph-1,6 bounds) => 400 Maltotriose | extracellular space | - | WP_084571356.1 | -

Genes: WP_034337906.1, WP_084571356.1